A KEGG organism pathway
Organism: Brucella abortus 2308 (Prokaryotes > Bacteria > Alphaproteobacteria > Brucella)
Derived from the reference map by orthology, which does not show that the pathway is active here.

Reaction sequence 1
1. Phosphatidylethanolamine => Phosphatidyl-N-methylethanolamine. S-Adenosyl-L-methionine + Phosphatidylethanolamine <=> S-Adenosyl-L-homocysteine + Phosphatidyl-N-methylethanolamine (R02056, EC 2.1.1.17). Catalysed by phosphatidylethanolamine/phosphatidyl-N-methylethanolamine N-methyltransferase: BAB1_2131.
2. Phosphatidyl-N-methylethanolamine => Phosphatidyl-N-dimethylethanolamine. S-Adenosyl-L-methionine + Phosphatidyl-N-methylethanolamine <=> S-Adenosyl-L-homocysteine + Phosphatidyl-N-dimethylethanolamine (R03424, EC 2.1.1.71). Catalysed by phosphatidylethanolamine/phosphatidyl-N-methylethanolamine N-methyltransferase: BAB1_2131.
3. Phosphatidyl-N-dimethylethanolamine => Phosphatidylcholine. S-Adenosyl-L-methionine + Phosphatidyl-N-dimethylethanolamine <=> S-Adenosyl-L-homocysteine + Phosphatidylcholine (R01320, EC 2.1.1.71). Catalysed by phosphatidylethanolamine/phosphatidyl-N-methylethanolamine N-methyltransferase: BAB1_2131.

Reaction sequence 2
1. Phosphatidate => CDP-diacylglycerol. CTP + Phosphatidate <=> Diphosphate + CDP-diacylglycerol (R01799, EC 2.7.7.41). Catalysed by phosphatidate cytidylyltransferase: cdsA (BAB1_1179).
2. CDP-diacylglycerol => Phosphatidylserine. CDP-diacylglycerol + L-Serine <=> CMP + Phosphatidylserine (R01800, EC 2.7.8.8). Catalysed by CDP-diacylglycerol---serine O-phosphatidyltransferase: pssA (BAB1_0470).
3. Phosphatidylserine => Phosphatidylethanolamine. Phosphatidylserine <=> Phosphatidylethanolamine + CO2 (R02055, EC 4.1.1.65). Catalysed by phosphatidylserine decarboxylase: BAB1_0469.

Further reactions
  1,2-Diacyl-sn-glycerol => Phosphatidate. ATP + 1,2-Diacyl-sn-glycerol <=> ADP + Phosphatidate (R02240, EC 2.7.1.107). Catalysed by diacylglycerol kinase (ATP): BAB1_1032.
  sn-Glycerol 3-phosphate <=> Glycerone phosphate. sn-Glycerol 3-phosphate + NAD+ <=> Glycerone phosphate + NADH + H+ (R00842, EC 1.1.1.94). Catalysed by glycerol-3-phosphate dehydrogenase (NAD(P)+): gpsA (BAB1_1889).
  1-Acyl-sn-glycerol 3-phosphate => Phosphatidate. Phosphatidate + CoA <=> 1-Acyl-sn-glycerol 3-phosphate + Acyl-CoA (R02241, EC 2.3.1.51). Catalysed by 1-acyl-sn-glycerol-3-phosphate acyltransferase: BAB1_1994.
  sn-Glycerol 3-phosphate <=> Glycerone phosphate. sn-Glycerol 3-phosphate + NADP+ <=> Glycerone phosphate + NADPH + H+ (R00844, EC 1.1.1.94). Catalysed by glycerol-3-phosphate dehydrogenase (NAD(P)+): gpsA.
  sn-Glycerol 3-phosphate <=> Glycerone phosphate. sn-Glycerol 3-phosphate + FAD <=> Glycerone phosphate + FADH2 (R00848, EC 1.1.5.3). Catalysed by glycerol-3-phosphate dehydrogenase: glpD (BAB1_0200).
  sn-Glycerol 3-phosphate => 1-Acyl-sn-glycerol 3-phosphate. Acyl phosphate + sn-Glycerol 3-phosphate <=> 1-Acyl-sn-glycerol 3-phosphate + Orthophosphate (R12241, EC 2.3.1.275). Catalysed by acyl phosphate:glycerol-3-phosphate acyltransferase: BAB2_0639.
  CDP-diacylglycerol => Phosphatidylglycerophosphate. CDP-diacylglycerol + sn-Glycerol 3-phosphate <=> CMP + Phosphatidylglycerophosphate (R01801, EC 2.7.8.5). Catalysed by CDP-diacylglycerol---glycerol-3-phosphate 3-phosphatidyltransferase: pgsA (BAB1_0719).
  Phosphatidylglycerol => Cardiolipin. 2 Phosphatidylglycerol <=> Cardiolipin + Glycerol (R07390, EC 2.7.8.-). Catalysed by cardiolipin synthase A/B: cls (BAB2_1021).
  CDP-diacylglycerol => Phosphatidylcholine. CDP-diacylglycerol + Choline <=> CMP + Phosphatidylcholine (R05794, EC 2.7.8.24). Catalysed by phosphatidylcholine synthase: BAB2_0668.

Other genes on the map
  BAB2_0045: Alpha/beta hydrolase fold:Esterase/lipase/thioesterase, active site [K01048; EC 3.1.1.5]

Name of this pathway: Glycerophospholipid metabolism - Brucella abortus 2308
KEGG pathway bmf00564
Class: Metabolism > Lipid metabolism

Modules complete in this genome
  Phosphatidylcholine (PC) biosynthesis, PE => PC (M00091)
  Phosphatidylethanolamine (PE) biosynthesis, PA => PS => PE (M00093)
